Pathway: alpha-Linolenic acid metabolism - Brachybacterium kimchii
KEGG pathway bki00592
Organism: Brachybacterium kimchii (Prokaryotes > Bacteria > Actinomycetota > Brachybacterium)
The steps and any description are KEGG's general ones. This genome's genes are matched to them by orthology.
Class: Metabolism > Lipid metabolism

## Reactions
OPC8-CoA => trans-2-Enoyl-OPC8-CoA. OPC8-CoA + FAD <=> trans-2-Enoyl-OPC8-CoA + FADH2 (R07888, EC 1.3.3.6). Catalysed by acyl-CoA oxidase: M4486_00235.
OPC6-CoA => trans-2-Enoyl-OPC6-CoA. OPC6-CoA + FAD <=> trans-2-Enoyl-OPC6-CoA + FADH2 (R07892, EC 1.3.3.6). Catalysed by acyl-CoA oxidase: M4486_00235.
OPC4-CoA => trans-2-Enoyl-OPC4-CoA. OPC4-CoA + FAD <=> trans-2-Enoyl-OPC4-CoA + FADH2 (R07896, EC 1.3.3.6). Catalysed by acyl-CoA oxidase: M4486_00235.
